Glycerophospholipid metabolism - Tenacibaculum maritimum
KEGG pathway tmar00564
Organism: Tenacibaculum maritimum (Prokaryotes > Bacteria > Bacteroidota > Tenacibaculum)
Derived from the reference map by orthology, which does not show that the pathway is active here.
Class: Metabolism > Lipid metabolism

Phosphatidylethanolamine (PE) biosynthesis, PA => PS => PE (module M00093, complete in this genome)
(1) Phosphatidate => CDP-diacylglycerol. CTP + Phosphatidate <=> Diphosphate + CDP-diacylglycerol (R01799, EC 2.7.7.41). Catalysed by phosphatidate cytidylyltransferase: cdsA (MARIT_1070).
(2) CDP-diacylglycerol => Phosphatidylserine. CDP-diacylglycerol + L-Serine <=> CMP + Phosphatidylserine (R01800, EC 2.7.8.8). Catalysed by CDP-diacylglycerol---serine O-phosphatidyltransferase: pssA (MARIT_1490).
(3) Phosphatidylserine => Phosphatidylethanolamine. Phosphatidylserine <=> Phosphatidylethanolamine + CO2 (R02055, EC 4.1.1.65). Catalysed by phosphatidylserine decarboxylase: psd (MARIT_1326).

Further reactions
- 1,2-Diacyl-sn-glycerol => Phosphatidate. ATP + 1,2-Diacyl-sn-glycerol <=> ADP + Phosphatidate (R02240, EC 2.7.1.107). Catalysed by diacylglycerol kinase (ATP): dgkA (MARIT_1279).
- sn-Glycero-3-phosphocholine => sn-Glycerol 3-phosphate + Choline. sn-Glycero-3-phosphocholine + H2O <=> Choline + sn-Glycerol 3-phosphate (R01030, EC 3.1.4.46). Catalysed by glycerophosphoryl diester phosphodiesterase: glpQ (MARIT_0258).
- sn-Glycerol 3-phosphate <=> Glycerone phosphate. sn-Glycerol 3-phosphate + NAD+ <=> Glycerone phosphate + NADH + H+ (R00842, EC 1.1.1.94). Catalysed by glycerol-3-phosphate dehydrogenase (NAD(P)+): MARIT_3175.
- 1-Acyl-sn-glycerol 3-phosphate => Phosphatidate. Phosphatidate + CoA <=> 1-Acyl-sn-glycerol 3-phosphate + Acyl-CoA (R02241, EC 2.3.1.51). Catalysed by 1-acyl-sn-glycerol-3-phosphate acyltransferase: MARIT_2977, MARIT_0196.
- sn-Glycerol 3-phosphate <=> Glycerone phosphate. sn-Glycerol 3-phosphate + NADP+ <=> Glycerone phosphate + NADPH + H+ (R00844, EC 1.1.1.94). Catalysed by glycerol-3-phosphate dehydrogenase (NAD(P)+): MARIT_3175.
- sn-Glycerol 3-phosphate <=> Glycerone phosphate. sn-Glycerol 3-phosphate + FAD <=> Glycerone phosphate + FADH2 (R00848, EC 1.1.5.3). Catalysed by glycerol-3-phosphate dehydrogenase: glpD (MARIT_3170).
- sn-Glycero-3-phosphoethanolamine => Ethanolamine + sn-Glycerol 3-phosphate. sn-Glycero-3-phosphoethanolamine + H2O <=> Ethanolamine + sn-Glycerol 3-phosphate (R01470, EC 3.1.4.46). Catalysed by glycerophosphoryl diester phosphodiesterase: glpQ.

Modules complete in this genome
- Phosphatidylethanolamine (PE) biosynthesis, PA => PS => PE (M00093)
